Organism: Actinomyces johnsonii F0542. Proteins placed by automatic annotation (unreviewed entries).

Sub-pathway: GMP from XMP (L-Gln route)
Step 1 of 1: GMP synthase (glutamine-hydrolyzing) (EC 6.3.5.2). Genes: guaA (HMPREF1979_00542, U1S418)
  XMP + L-glutamine + ATP + H2O = GMP + L-glutamate + AMP + diphosphate + 2 H(+) [RHEA:11680]

Pathway: GMP biosynthesis (purine metabolism) in Actinomyces johnsonii F0542.
